L-isoleucine biosynthesis in Ureibacillus thermophilus

Class: Amino-acid biosynthesis. Proteins placed by automatic annotation (unreviewed entries).

Sub-pathway: 2-oxobutanoate from L-threonine
Step 1 of 1: threonine ammonia-lyase (EC 4.3.1.19). Genes: ilvA (DKZ56_04435, A0A4P6UPK5)
  L-threonine = 2-oxobutanoate + NH4(+) [RHEA:22108]

Sub-pathway: L-isoleucine from 2-oxobutanoate
Step 1 of 4: acetolactate synthase (EC 2.2.1.6). Genes: ilvN (DKZ56_10155, A0A4P6UVB1), ilvB (DKZ56_10150, A0A4V1A367)
  2 pyruvate + H(+) = (2S)-2-acetolactate + CO2 [RHEA:25249]
Step 2 of 4: ketol-acid reductoisomerase (NADP(+)) (EC 1.1.1.86); ketol-acid reductoisomerase [NAD(P)(+)] (EC 1.1.1.383). Genes: ilvC (DKZ56_10160, A0A4P6UWW6)
  (2R)-2,3-dihydroxy-3-methylbutanoate + NADP(+) = (2S)-2-acetolactate + NADPH + H(+) [RHEA:22068]
  (2R,3R)-2,3-dihydroxy-3-methylpentanoate + NADP(+) = (S)-2-ethyl-2-hydroxy-3-oxobutanoate + NADPH + H(+) [RHEA:13493]
Step 3 of 4: dihydroxy-acid dehydratase (EC 4.2.1.9). Genes: ilvD (DKZ56_10145, A0A4P6USA9)
  (2R,3R)-2,3-dihydroxy-3-methylpentanoate = (S)-3-methyl-2-oxopentanoate + H2O [RHEA:27694]
  (2R)-2,3-dihydroxy-3-methylbutanoate = 3-methyl-2-oxobutanoate + H2O [RHEA:24809]
Step 4 of 4: branched-chain-amino-acid transaminase (EC 2.6.1.42). Genes: DKZ56_04115 (A0A4V1A2V9)
  L-isoleucine + 2-oxoglutarate = (S)-3-methyl-2-oxopentanoate + L-glutamate [RHEA:24801]
  L-valine + 2-oxoglutarate = 3-methyl-2-oxobutanoate + L-glutamate [RHEA:24813]
  L-leucine + 2-oxoglutarate = 4-methyl-2-oxopentanoate + L-glutamate [RHEA:18321]
